Monobactam biosynthesis - Trichosporon asahii var. asahii
KEGG pathway tasa00261
Organism: Trichosporon asahii var. asahii (Eukaryotes > Fungi > Basidiomycetes > Tremellomycetes)
Genes are placed on KEGG's reference pathway by orthology. The organism may not use every step.
Class: Metabolism > Biosynthesis of other secondary metabolites

Monobactams are beta-lactam antibiotics containing a monocyclic beta-lactam nucleus, which is structurally different from penicillin and cephalosporin core structures with another fused ring. This diagram shows biosynthesis of nocardicin A, a naturally occurring monobactam, via the pentapeptide formed by condensation of L-4-hydroxyphenylglycine (L-pHPG), L-arginine and L-serine. Other naturally occurring monobactams are also shown but the biosynthetic pathway is not yet fully characterized. Sulfazecin and other 3-aminomonobactamic acid derivatives are derived from serine or threonine, and tabtoxinine-beta-lactam is a phytotoxin. Aztreonam, a synthetic monobactam originally isolated as SQ 26,180 from Chromobacterium violaceum, is the first clinically used monobactam.

Reactions
Sulfate => Adenylyl sulfate. ATP + Sulfate <=> Diphosphate + Adenylyl sulfate (R00529, EC 2.7.7.4). Catalysed by sulfate adenylyltransferase: A1Q1_02920.

Other genes on the map
A1Q1_06952: aspartate-semialdehyde dehydrogenase [K00133; EC 1.2.1.11]

Compounds on the reference map, across all species
S-Adenosyl-L-methionine; Pyruvate; L-Aspartate; Sulfate; L-Arginine; L-Serine; L-Tyrosine; L-Threonine; Adenylyl sulfate; L-Aspartate 4-semialdehyde; Isonocardicin A; 3-(4-Hydroxyphenyl)pyruvate; Nocardicin E; Nocardicin A; 4-Phospho-L-aspartate; (S)-4-Hydroxymandelate; 4-Hydroxyphenylglyoxylate; 2,3,4,5-Tetrahydrodipicolinate; N-Acetyl-L-2-amino-6-oxopimelate; L-4-Hydroxyphenylglycine; SQ 26180; Nocardicin C; Isonocardicin C; Nocardicin G; (2S,4S)-4-Hydroxy-2,3,4,5-tetrahydrodipicolinate; C20911; C20912; C20913; C20914; C20915; C20916; Tabtoxin; Tabtoxinine-beta-lactam; Isotabtoxin; Tabtoxinine-delta-lactam; N1-Acetyl-tabtoxinine-beta-lactam; Sulfazecin; MM 42842; 3alpha-Hydroxy-3-aminoacylmonobactamic acid

Related pathways
Alanine, aspartate and glutamate metabolism; Glycine, serine and threonine metabolism; Lysine biosynthesis; Phenylalanine, tyrosine and tryptophan biosynthesis
